Organism: Miscanthus sinensis
Source: MapMan bin assignment (PLAZA 5.0)

Genes assigned to this bin (2):
- Misin04G203600
- Misin03G204400

MapMan bin: Cytoskeleton organisation > microtubular network > microtubule Tubulin heterodimer formation > gamma-Tubulin Ring Complex (gamma-TuRC) > component GCP3
Identifier: 20.1.2.1.3
Parent bin: Cytoskeleton organisation > microtubular network > microtubule Tubulin heterodimer formation > gamma-Tubulin Ring Complex (gamma-TuRC)
